# Carbapenem biosynthesis - Haloferax volcanii SVX82
KEGG pathway hln00332
Organism: Haloferax volcanii SVX82 (Prokaryotes > Archaea > Methanobacteriota > Haloferax)
Genes are placed on KEGG's reference pathway by orthology. The organism may not use every step.
Class: Metabolism > Biosynthesis of other secondary metabolites

Carbapenems are broad-spectrum beta-lactam antibiotics, which are often considered as the antibiotics of last resort. A naturally occurring carbapenem, thienamycin, was first discovered in Streptomyces cattleya. This diagram shows how a simple carbapenem, carbapenem-3-carboxylate, is synthesized from malonyl-CoA and pyrroline-5-carboxylate. For structurally complex carbapenems, such as thienamycin, olivanic acid, epi-thienamycin and carbapenems of the OA-6129 group, uncertainty remains about the mechanism and timing for the inversion of the C-5 carbapenam bridgehead, the desaturation of the C-2/C-3 bond and the attachment of the C-2 and C-6 side chains.

Reactions:
- L-Glutamate => L-Glutamyl 5-phosphate. ATP + L-Glutamate <=> ADP + L-Glutamyl 5-phosphate (R00239, EC 2.7.2.11). Catalysed by glutamate 5-kinase: prob (SVXHx_1337).
- L-Glutamyl 5-phosphate => L-Glutamate 5-semialdehyde. L-Glutamate 5-semialdehyde + Orthophosphate + NADP+ <=> L-Glutamyl 5-phosphate + NADPH + H+ (R03313, EC 1.2.1.41). Catalysed by glutamate-5-semialdehyde dehydrogenase: proa (SVXHx_1336).
